# Galactose metabolism - Anaerococcus obesiensis
KEGG pathway aob00052
Organism: Anaerococcus obesiensis (Prokaryotes > Bacteria > other Bacillota > Anaerococcus)
The steps and any description are KEGG's general ones. This genome's genes are matched to them by orthology.
Class: Metabolism > Carbohydrate metabolism

## Reactions
- UDP-alpha-D-galactose <=> UDP-glucose. UDP-glucose <=> UDP-alpha-D-galactose (R00291, EC 5.1.3.2). Catalysed by UDP-glucose 4-epimerase: galE (I6H46_00805), I6H46_02205.
- D-Tagatose 6-phosphate <=> D-Tagatose 1,6-bisphosphate. D-Tagatose 6-phosphate + ATP <=> D-Tagatose 1,6-bisphosphate + ADP (R03236, EC 2.7.1.11, 2.7.1.144). Catalysed by 6-phosphofructokinase 1: pfkA (I6H46_07005); tagatose 6-phosphate kinase: I6H46_02525; ATP-dependent phosphofructokinase / diphosphate-dependent phosphofructokinase: I6H46_04855.
- D-Tagatose 1,6-bisphosphate <=> Glycerone phosphate + D-Glyceraldehyde 3-phosphate (R01069, EC 4.1.2.40). Catalysed by tagatose 1,6-diphosphate aldolase: I6H46_02520.
- D-Tagatose 6-phosphate <=> D-Tagatose 1,6-bisphosphate. CTP + D-Tagatose 6-phosphate <=> CDP + D-Tagatose 1,6-bisphosphate (R03237, EC 2.7.1.11). Catalysed by 6-phosphofructokinase 1: pfkA.
- D-Tagatose 6-phosphate <=> D-Tagatose 1,6-bisphosphate. UTP + D-Tagatose 6-phosphate <=> UDP + D-Tagatose 1,6-bisphosphate (R03238, EC 2.7.1.11). Catalysed by 6-phosphofructokinase 1: pfkA.
- D-Tagatose 6-phosphate <=> D-Tagatose 1,6-bisphosphate. ITP + D-Tagatose 6-phosphate <=> IDP + D-Tagatose 1,6-bisphosphate (R03239, EC 2.7.1.11). Catalysed by 6-phosphofructokinase 1: pfkA.
- alpha-D-Glucose <=> alpha-D-Glucose 6-phosphate. ATP + alpha-D-Glucose <=> ADP + alpha-D-Glucose 6-phosphate (R01786, EC 2.7.1.2). Catalysed by glucokinase: I6H46_07875.
- D-Glucose 1-phosphate <=> alpha-D-Glucose 6-phosphate (R00959, EC 5.4.2.2). Catalysed by phosphoglucomutase: I6H46_07760.
- N-Acetyl-D-galactosamine => N-Acetyl-D-galactosamine 6-phosphate. N-Acetyl-D-galactosamine + Protein N(pi)-phospho-L-histidine <=> N-Acetyl-D-galactosamine 6-phosphate + Protein histidine (R08366, EC 2.7.1.-). Catalysed by N-acetylgalactosamine PTS system EIIA component: I6H46_02555; N-acetylgalactosamine PTS system EIIB component: agaV (I6H46_02540); N-acetylgalactosamine PTS system EIIC component: I6H46_02545; N-acetylgalactosamine PTS system EIID component: I6H46_02550.
- D-Galactosamine 6-phosphate => D-Tagatose 6-phosphate. D-Galactosamine 6-phosphate + H2O <=> D-Tagatose 6-phosphate + Ammonia (R08365, EC 3.5.99.-). Catalysed by D-galactosamine 6-phosphate deaminase/isomerase: I6H46_02515.
- D-Galactosamine => D-Galactosamine 6-phosphate. D-Galactosamine + Protein N(pi)-phospho-L-histidine <=> D-Galactosamine 6-phosphate + Protein histidine (R08367, EC 2.7.1.-). Catalysed by N-acetylgalactosamine PTS system EIIA component: I6H46_02555.
